L-tryptophan biosynthesis in Thermofilum pendens Hrk 5

Class: Amino-acid biosynthesis. Proteins placed by automatic annotation (unreviewed entries).

Sub-pathway: L-tryptophan from chorismate
Step 5 of 5: tryptophan synthase (EC 4.2.1.20). Genes: trpB (Tpen_0890, A1RYL1)
  (1S,2R)-1-C-(indol-3-yl)glycerol 3-phosphate + L-serine = D-glyceraldehyde 3-phosphate + L-tryptophan + H2O [RHEA:10532]
